Organism: Amycolatopsis umgeniensis. Proteins placed by automatic annotation (unreviewed entries).

Sub-pathway: glycine from L-serine
Step 1 of 1: glycine hydroxymethyltransferase (EC 2.1.2.1). Genes: glyA (HDA45_002015, A0A841B0S7), glyA (HDA45_003554, A0A841B2B2)
  (6R)-5,10-methylene-5,6,7,8-tetrahydrofolate + glycine + H2O = (6S)-5,6,7,8-tetrahydrofolate + L-serine [RHEA:15481]

Pathway: glycine biosynthesis (amino-acid biosynthesis) in Amycolatopsis umgeniensis.
